(R)-pantothenate biosynthesis in Corynebacterium diphtheriae NCTC 13129

Class: Cofactor biosynthesis. Proteins placed by automatic annotation (unreviewed entries).

Sub-pathway: (R)-pantoate from 3-methyl-2-oxobutanoate
Step 2 of 2: 2-dehydropantoate 2-reductase (EC 1.1.1.169). Genes: DIP0950 (Q6NI29)
  (R)-pantoate + NADP(+) = 2-dehydropantoate + NADPH + H(+) [RHEA:16233]

Sub-pathway: (R)-pantothenate from (R)-pantoate and beta-alanine
Step 1 of 1: pantoate--beta-alanine ligase (AMP-forming) (EC 6.3.2.1). Genes: DIP1993 (Q6NFA1)
  (R)-pantoate + beta-alanine + ATP = (R)-pantothenate + AMP + diphosphate + H(+) [RHEA:10912]
